# protein > synthesis > ribosomal protein > prokaryotic > unknown organellar > 30S subunit

Organism: Eucalyptus grandis
Source: MapMan bin assignment (MapMan 3, Phytozome 201)

protein > synthesis > ribosomal protein > prokaryotic > unknown organellar > 30S subunit > S1 (2):
LOC104415264 LOC104449578

protein > synthesis > ribosomal protein > prokaryotic > unknown organellar > 30S subunit > S5 (1):
LOC104433693

protein > synthesis > ribosomal protein > prokaryotic > unknown organellar > 30S subunit > S6 (5):
EUGRSUZ_B02192, EUGRSUZ_L01073, LOC104456842, LOC104457213, XM_030652483.1

protein > synthesis > ribosomal protein > prokaryotic > unknown organellar > 30S subunit > S15 (1):
- LOC104450612 (uncharacterized LOC104450612)

protein > synthesis > ribosomal protein > prokaryotic > unknown organellar > 30S subunit > S16 (1):
LOC104438105

protein > synthesis > ribosomal protein > prokaryotic > unknown organellar > 30S subunit > S18 (1):
- LOC104421756 (uncharacterized LOC104421756)

protein > synthesis > ribosomal protein > prokaryotic > unknown organellar > 30S subunit > S21 (3):
LOC104423937, LOC104429448, EUGRSUZ_L01336

Identifier: 29.2.1.1.3.1
Parent bin: protein > synthesis > ribosomal protein > prokaryotic > unknown organellar
Child terms with annotated genes: protein > synthesis > ribosomal protein > prokaryotic > unknown organellar > 30S subunit > S1 (2); protein > synthesis > ribosomal protein > prokaryotic > unknown organellar > 30S subunit > S5 (1); protein > synthesis > ribosomal protein > prokaryotic > unknown organellar > 30S subunit > S6 (5); protein > synthesis > ribosomal protein > prokaryotic > unknown organellar > 30S subunit > S15 (1); protein > synthesis > ribosomal protein > prokaryotic > unknown organellar > 30S subunit > S16 (1); protein > synthesis > ribosomal protein > prokaryotic > unknown organellar > 30S subunit > S18 (1); protein > synthesis > ribosomal protein > prokaryotic > unknown organellar > 30S subunit > S21 (3)
